Glycerolipid metabolism - Dermabacter jinjuensis
KEGG pathway djj00561
Organism: Dermabacter jinjuensis (Prokaryotes > Bacteria > Actinomycetota > Dermabacter)
The steps and any description are KEGG's general ones. This genome's genes are matched to them by orthology.
Class: Metabolism > Lipid metabolism

[Reactions]
  1-Acyl-sn-glycerol 3-phosphate => Phosphatidate. Phosphatidate + CoA <=> 1-Acyl-sn-glycerol 3-phosphate + Acyl-CoA (R02241, EC 2.3.1.51). Catalysed by 1-acyl-sn-glycerol-3-phosphate acyltransferase: COP05_01195, COP05_02230, COP05_04890.
  UDP-glucose => UDP-6-sulfoquinovose. UDP-glucose + Sulfite <=> UDP-6-sulfoquinovose + H2O (R05775, EC 3.13.1.1). Catalysed by UDP-sulfoquinovose synthase: COP05_01410.
  sn-Glycerol 3-phosphate => Glycerol. sn-Glycerol 3-phosphate + H2O <=> Glycerol + Orthophosphate (R00841, EC 3.1.3.21). Catalysed by glycerol-1-phosphatase: COP05_06320.
  Glycerol => sn-Glycerol 3-phosphate. ATP + Glycerol <=> ADP + sn-Glycerol 3-phosphate (R00847, EC 2.7.1.30). Catalysed by glycerol kinase: glpK (COP05_00860).
  1,2-Diacyl-sn-glycerol => Phosphatidate. ATP + 1,2-Diacyl-sn-glycerol <=> ADP + Phosphatidate (R02240, EC 2.7.1.107). Catalysed by diacylglycerol kinase (ATP): COP05_05505.
  Digalactosyl-diacylglycerol => 1,2-Diacyl-3-beta-D-galactosyl-sn-glycerol. Digalactosyl-diacylglycerol + H2O <=> 1,2-Diacyl-3-beta-D-galactosyl-sn-glycerol + D-Galactose (R04470, EC 3.2.1.22). Catalysed by alpha-galactosidase: COP05_09315.
  1,2-Diacyl-sn-glycerol => 1,2-Diacyl-3-alpha-D-glucosyl-sn-glycerol. UDP-glucose + 1,2-Diacyl-sn-glycerol <=> UDP + 1,2-Diacyl-3-alpha-D-glucosyl-sn-glycerol (R10850, EC 2.4.1.337). Catalysed by 1,2-diacylglycerol 3-alpha-glucosyltransferase: COP05_06880.
  D-Glycerate => 2-Phospho-D-glycerate. D-Glycerate + ATP <=> 2-Phospho-D-glycerate + ADP (R08572, EC 2.7.1.165). Catalysed by glycerate 2-kinase: COP05_10480.
  Glycerol <=> D-Glyceraldehyde. Glycerol + NADP+ <=> D-Glyceraldehyde + NADPH + H+ (R01041, EC 1.1.1.2). Catalysed by alcohol dehydrogenase (NADP+): COP05_01705.
